L-isoleucine biosynthesis I (from threonine)

Organism: Vitis vinifera
Source: GrapeCyc enzyme list, placed on PMN pathways by enzyme name (computationally predicted pathway/genome database)

Identifier: ILEUSYN-PWY
Pathway class: L-isoleucine Biosynthesis
Part of: superpathway of branched chain amino acid biosynthesis; superpathway of L-isoleucine biosynthesis I; superpathway of isoleucine and valine biosynthesis
Linked pathways: L-threonine -> L-threonine biosynthesis
Evidence in the reference record: experimental

Summary (from the reference record of this pathway):
All three branched-chain amino acids, leucine, isoleucine and valine, are essential amino acids, which human and animals must obtain from their diet. The biosynthesis pathways in plants are largely inferred from microbial pathways. Valine and leucine are both derived from pyruvate. Their biosynthesis shares the same initial steps. On the other hand, isoleucine is derived from threonine. However, the isoleucine biosynthesis pathway is almost parallel to valine biosynthesis, except for its first step which involves a threonine deaminase. These two pathways share four common enzymes, each enzyme has dual substrate specificity. Many steps in the branched-chain amino acid biosynthesis pathways are commercially significant targets for herbicides. They include threonine deaminase, acetolactate synthase, and ketol-acid reductoisomerase. This pathway occurs in plastids.

Reaction steps:
1. L-threonine => (Z)-2-aminobutenoate + H2O (RXN-15122)
   enzyme: threonine deaminase, encoded by Vitvi08g01554, Vitvi08g02282
2. (Z)-2-aminobutenoate => 2-iminobutanoate (RXN-15121; spontaneous)
3. 2-iminobutanoate + H2O => 2-oxobutanoate + ammonium (EC 3.5.99.10; RXN-15123; spontaneous)
   follows step 1
4. H+ + pyruvate + 2-oxobutanoate => (S)-2-aceto-2-hydroxybutanoate + CO2 (EC 2.2.1.6; ACETOOHBUTSYN-RXN)
   no enzyme is linked to this step in the database
   follows step 1
5. H+ + (S)-2-aceto-2-hydroxybutanoate + NADPH => (R)-2,3-dihydroxy-3-methylpentanoate + NADP+ (EC 1.1.1.86; ACETOOHBUTREDUCTOISOM-RXN)
   no enzyme is linked to this step in the database
6. (R)-2,3-dihydroxy-3-methylpentanoate => (3S)-3-methyl-2-oxopentanoate + H2O (EC 4.2.1.9; DIHYDROXYMETVALDEHYDRAT-RXN)
   no enzyme is linked to this step in the database
7. L-glutamate + (3S)-3-methyl-2-oxopentanoate => L-isoleucine + 2-oxoglutarate (EC 2.6.1.42; BRANCHED-CHAINAMINOTRANSFERILEU-RXN)
   no enzyme is linked to this step in the database

Genes (2): Vitvi08g01554, Vitvi08g02282
